# Cytoskeleton organisation > actin and tubulin folding > CCT chaperonin folding complex > subunit eta (CCT7)

Organism: Micromonas commoda
Source: MapMan bin assignment (PLAZA 5.0)

Genes assigned to this bin (1):
- MCO06G165

Identifier: 20.3.1.7
Parent bin: Cytoskeleton organisation > actin and tubulin folding > CCT chaperonin folding complex
